Pathway: Fatty acid degradation - Aequoribacter fuscus
KEGG pathway afus00071
Organism: Aequoribacter fuscus (Prokaryotes > Bacteria > other Gammaproteobacteria > Aequoribacter)
The steps and any description are KEGG's general ones. This genome's genes are matched to them by orthology.
Class: Metabolism > Lipid metabolism

[beta-Oxidation (module M00087, complete in this genome)]
(1) Palmitoyl-CoA => trans-Hexadec-2-enoyl-CoA. Palmitoyl-CoA + FAD <=> trans-Hexadec-2-enoyl-CoA + FADH2 (R01279, EC 1.3.8.7, 1.3.8.8). Catalysed by acyl-CoA dehydrogenase: EYZ66_03525, EYZ66_01475, EYZ66_01615, EYZ66_02815; long-chain-acyl-CoA dehydrogenase: EYZ66_03690, EYZ66_07535, EYZ66_07895.
(2) trans-Hexadec-2-enoyl-CoA <=> (S)-3-Hydroxyhexadecanoyl-CoA. (S)-3-Hydroxyhexadecanoyl-CoA <=> trans-Hexadec-2-enoyl-CoA + H2O (R04738, EC 4.2.1.17). Catalysed by 3-hydroxyacyl-CoA dehydrogenase / enoyl-CoA hydratase / 3-hydroxybutyryl-CoA epimerase: EYZ66_09920.
(3) (S)-3-Hydroxyhexadecanoyl-CoA <=> 3-Oxopalmitoyl-CoA. (S)-3-Hydroxyhexadecanoyl-CoA + NAD+ <=> 3-Oxopalmitoyl-CoA + NADH + H+ (R04737, EC 1.1.1.35). Catalysed by 3-hydroxyacyl-CoA dehydrogenase / enoyl-CoA hydratase / 3-hydroxybutyryl-CoA epimerase: EYZ66_09920.
(4) 3-Oxopalmitoyl-CoA <=> Tetradecanoyl-CoA + Acetyl-CoA. Reaction R03991. No gene is listed for this step.
(5) Tetradecanoyl-CoA => trans-Tetradec-2-enoyl-CoA. Tetradecanoyl-CoA + FAD <=> trans-Tetradec-2-enoyl-CoA + FADH2 (R03990, EC 1.3.8.7, 1.3.8.8). Catalysed by acyl-CoA dehydrogenase: EYZ66_03525, EYZ66_01475, EYZ66_01615, EYZ66_02815; long-chain-acyl-CoA dehydrogenase: EYZ66_03690, EYZ66_07535, EYZ66_07895.
(6) trans-Tetradec-2-enoyl-CoA <=> (S)-3-Hydroxytetradecanoyl-CoA. (S)-3-Hydroxytetradecanoyl-CoA <=> trans-Tetradec-2-enoyl-CoA + H2O (R04740, EC 4.2.1.17). Catalysed by 3-hydroxyacyl-CoA dehydrogenase / enoyl-CoA hydratase / 3-hydroxybutyryl-CoA epimerase: EYZ66_09920.
(7) (S)-3-Hydroxytetradecanoyl-CoA <=> 3-Oxotetradecanoyl-CoA. (S)-3-Hydroxytetradecanoyl-CoA + NAD+ <=> 3-Oxotetradecanoyl-CoA + NADH (R04739, EC 1.1.1.35). Catalysed by 3-hydroxyacyl-CoA dehydrogenase / enoyl-CoA hydratase / 3-hydroxybutyryl-CoA epimerase: EYZ66_09920.
(8) 3-Oxotetradecanoyl-CoA <=> Lauroyl-CoA + Acetyl-CoA. Reaction R03858. No gene is listed for this step.
(9) Lauroyl-CoA => 2-trans-Dodecenoyl-CoA. Lauroyl-CoA + FAD <=> 2-trans-Dodecenoyl-CoA + FADH2 (R03857, EC 1.3.8.7, 1.3.8.8). Catalysed by acyl-CoA dehydrogenase: EYZ66_03525, EYZ66_01475, EYZ66_01615, EYZ66_02815; long-chain-acyl-CoA dehydrogenase: EYZ66_03690, EYZ66_07535, EYZ66_07895.
(10) 2-trans-Dodecenoyl-CoA <=> (S)-3-Hydroxydodecanoyl-CoA. (S)-3-Hydroxydodecanoyl-CoA <=> 2-trans-Dodecenoyl-CoA + H2O (R04170, EC 4.2.1.17). Catalysed by 3-hydroxyacyl-CoA dehydrogenase / enoyl-CoA hydratase / 3-hydroxybutyryl-CoA epimerase: EYZ66_09920.
(11) (S)-3-Hydroxydodecanoyl-CoA <=> 3-Oxododecanoyl-CoA. (S)-3-Hydroxydodecanoyl-CoA + NAD+ <=> 3-Oxododecanoyl-CoA + NADH + H+ (R04741, EC 1.1.1.35). Catalysed by 3-hydroxyacyl-CoA dehydrogenase / enoyl-CoA hydratase / 3-hydroxybutyryl-CoA epimerase: EYZ66_09920.
(12) 3-Oxododecanoyl-CoA <=> Decanoyl-CoA + Acetyl-CoA. Reaction R04742. No gene is listed for this step.
(13) Decanoyl-CoA => trans-Dec-2-enoyl-CoA. Decanoyl-CoA + FAD <=> trans-Dec-2-enoyl-CoA + FADH2 (R04754, EC 1.3.8.7, 1.3.8.8). Catalysed by acyl-CoA dehydrogenase: EYZ66_03525, EYZ66_01475, EYZ66_01615, EYZ66_02815; long-chain-acyl-CoA dehydrogenase: EYZ66_03690, EYZ66_07535, EYZ66_07895.
(14) trans-Dec-2-enoyl-CoA <=> (S)-Hydroxydecanoyl-CoA. (S)-Hydroxydecanoyl-CoA <=> trans-Dec-2-enoyl-CoA + H2O (R04744, EC 4.2.1.17). Catalysed by 3-hydroxyacyl-CoA dehydrogenase / enoyl-CoA hydratase / 3-hydroxybutyryl-CoA epimerase: EYZ66_09920.
(15) (S)-Hydroxydecanoyl-CoA <=> 3-Oxodecanoyl-CoA. Reaction R04743. No gene is listed for this step.
(16) 3-Oxodecanoyl-CoA <=> Octanoyl-CoA + Acetyl-CoA. Reaction R03778. No gene is listed for this step.
(17) Octanoyl-CoA => trans-Oct-2-enoyl-CoA. Octanoyl-CoA + FAD <=> trans-Oct-2-enoyl-CoA + FADH2 (R03777, EC 1.3.8.7, 1.3.8.8). Catalysed by acyl-CoA dehydrogenase: EYZ66_03525, EYZ66_01475, EYZ66_01615, EYZ66_02815; long-chain-acyl-CoA dehydrogenase: EYZ66_03690, EYZ66_07535, EYZ66_07895.
(18) trans-Oct-2-enoyl-CoA <=> (S)-3-Hydroxyoctanoyl-CoA. (S)-3-Hydroxyoctanoyl-CoA <=> trans-Oct-2-enoyl-CoA + H2O (R04746, EC 4.2.1.17). Catalysed by 3-hydroxyacyl-CoA dehydrogenase / enoyl-CoA hydratase / 3-hydroxybutyryl-CoA epimerase: EYZ66_09920.
(19) (S)-3-Hydroxyoctanoyl-CoA <=> 3-Oxooctanoyl-CoA. (S)-3-Hydroxyoctanoyl-CoA + NAD+ <=> 3-Oxooctanoyl-CoA + NADH + H+ (R04745, EC 1.1.1.35). Catalysed by 3-hydroxyacyl-CoA dehydrogenase / enoyl-CoA hydratase / 3-hydroxybutyryl-CoA epimerase: EYZ66_09920.
(20) 3-Oxooctanoyl-CoA <=> Hexanoyl-CoA + Acetyl-CoA. Reaction R04747. No gene is listed for this step.
(21) Hexanoyl-CoA => trans-Hex-2-enoyl-CoA. Hexanoyl-CoA + FAD <=> trans-Hex-2-enoyl-CoA + FADH2 (R04751, EC 1.3.8.7, 1.3.8.8). Catalysed by acyl-CoA dehydrogenase: EYZ66_03525, EYZ66_01475, EYZ66_01615, EYZ66_02815; long-chain-acyl-CoA dehydrogenase: EYZ66_03690, EYZ66_07535, EYZ66_07895.
(22) trans-Hex-2-enoyl-CoA <=> (S)-Hydroxyhexanoyl-CoA. (S)-Hydroxyhexanoyl-CoA <=> trans-Hex-2-enoyl-CoA + H2O (R04749, EC 4.2.1.17). Catalysed by 3-hydroxyacyl-CoA dehydrogenase / enoyl-CoA hydratase / 3-hydroxybutyryl-CoA epimerase: EYZ66_09920.
(23) (S)-Hydroxyhexanoyl-CoA <=> 3-Oxohexanoyl-CoA. (S)-Hydroxyhexanoyl-CoA + NAD+ <=> 3-Oxohexanoyl-CoA + NADH + H+ (R04748, EC 1.1.1.35). Catalysed by 3-hydroxyacyl-CoA dehydrogenase / enoyl-CoA hydratase / 3-hydroxybutyryl-CoA epimerase: EYZ66_09920.
(24) 3-Oxohexanoyl-CoA <=> Butanoyl-CoA + Acetyl-CoA. Acetyl-CoA + Butanoyl-CoA <=> CoA + 3-Oxohexanoyl-CoA (R01177, EC 2.3.1.9). Catalysed by acetyl-CoA C-acetyltransferase: EYZ66_03945, EYZ66_03950, EYZ66_02830, EYZ66_05200, EYZ66_06465, EYZ66_09120, EYZ66_09140, EYZ66_09925, EYZ66_12915.
(25) Butanoyl-CoA => Crotonoyl-CoA. Butanoyl-CoA + FAD <=> FADH2 + Crotonoyl-CoA (R01175, EC 1.3.8.7). Catalysed by acyl-CoA dehydrogenase: EYZ66_03525, EYZ66_01475, EYZ66_01615, EYZ66_02815.
(26) Crotonoyl-CoA <=> (S)-3-Hydroxybutanoyl-CoA. (S)-3-Hydroxybutanoyl-CoA <=> Crotonoyl-CoA + H2O (R03026, EC 4.2.1.17). Catalysed by 3-hydroxyacyl-CoA dehydrogenase / enoyl-CoA hydratase / 3-hydroxybutyryl-CoA epimerase: EYZ66_09920.
(27) (S)-3-Hydroxybutanoyl-CoA <=> Acetoacetyl-CoA. (S)-3-Hydroxybutanoyl-CoA + NAD+ <=> Acetoacetyl-CoA + NADH + H+ (R01975, EC 1.1.1.35). Catalysed by 3-hydroxyacyl-CoA dehydrogenase / enoyl-CoA hydratase / 3-hydroxybutyryl-CoA epimerase: EYZ66_09920.
(28) Acetoacetyl-CoA <=> Acetyl-CoA. 2 Acetyl-CoA <=> CoA + Acetoacetyl-CoA (R00238, EC 2.3.1.9). Catalysed by acetyl-CoA C-acetyltransferase: EYZ66_03945, EYZ66_03950, EYZ66_02830, EYZ66_05200, EYZ66_06465, EYZ66_09120, EYZ66_09140, EYZ66_09925, EYZ66_12915.

[Further reactions]
Hexadecanoic acid <=> Palmitoyl-CoA. ATP + Hexadecanoic acid + CoA <=> AMP + Palmitoyl-CoA + Diphosphate (R01280, EC 6.2.1.3). Catalysed by long-chain-fatty-acid---CoA ligase: EYZ66_01395, EYZ66_01580, EYZ66_05850, EYZ66_08555, EYZ66_11270, EYZ66_11515.
(S)-3-Hydroxybutanoyl-CoA <=> (R)-3-Hydroxybutanoyl-CoA (R03276, EC 5.1.2.3). Catalysed by 3-hydroxyacyl-CoA dehydrogenase / enoyl-CoA hydratase / 3-hydroxybutyryl-CoA epimerase: EYZ66_09920.
Glutaryl-CoA => Crotonoyl-CoA. Glutaryl-CoA + FAD <=> FADH2 + Crotonoyl-CoA + CO2 (R02487, EC 1.3.8.6). Catalysed by glutaryl-CoA dehydrogenase: EYZ66_08400.
Primary alcohol <=> Aldehyde. Primary alcohol + NAD+ <=> Aldehyde + NADH + H+ (R00623, EC 1.1.1.1). Catalysed by S-(hydroxymethyl)glutathione dehydrogenase / alcohol dehydrogenase: EYZ66_01300, EYZ66_00385.
Aldehyde <=> Fatty acid. Aldehyde + NAD+ + H2O <=> Fatty acid + NADH + H+ (R00631, EC 1.2.1.3). Catalysed by aldehyde dehydrogenase (NAD+): EYZ66_03280, EYZ66_07530.
Oxidized rubredoxin => Reduced rubredoxin. 2 Reduced rubredoxin + NAD+ + H+ <=> 2 Oxidized rubredoxin + NADH (R02000, EC 1.18.1.1). Catalysed by rubredoxin---NAD+ reductase: EYZ66_14005.

[Modules complete in this genome]
beta-Oxidation, acyl-CoA synthesis (M00086)
beta-Oxidation (M00087)
